Pathway: Mycolic acid biosynthesis - Paraconexibacter sp. AEG42_29
KEGG pathway parq00074
Organism: Paraconexibacter sp. AEG42_29 (Prokaryotes > Bacteria > Actinomycetota > Paraconexibacter)
Derived from the reference map by orthology, which does not show that the pathway is active here.
Only part of this genome's gene assignments is listed here.
Class: Metabolism > Lipid metabolism

Mycolic acids are alpha-alkyl, beta-hydroxy long-chain fatty acids, which are essential components of the cell walls of mycobacteria and related bacteria such as Nocardia and Rhodococcus. The structures of mycolic acids are composed of a meromycolic chain and an alpha-branch. Functional groups and carbon chain lengths vary depending on the genus, species and strain levels of bacteria. Corynebacteria also synthesize mycolic acids, called corynomycolic acids, which are shorter and less modified than mycobacterial mycolic acids. In mycobacteria, the biosynthetic pathway starts with de novo synthesis and elongation of fatty acids by FAS I and FAS II, respectively. FAS II products undergo further elongation, desaturation and modification to produce meromycolic acids, while carboxylation of very-long-chain acyl-CoA further elongated by FAS I yields carboxyacyl-CoA (alpha-branch). Mycolic beta-ketoester formed by condensation of the activated meromycolic chain and the carboxylated acyl chain, upon reduction, leads to the mature mycolate, TMM (trehalose monomycolate). Mycolyltransferase (Ag85) then catalyzes the transfer of a mycolate from TMM to the cell wall arabinogalactan and to other TMMs to form mAGP and TDM (trehalose dimycolate), respectively.

Reactions
- Acetyl-CoA => Malonyl-CoA. ATP + Acetyl-CoA + HCO3- <=> ADP + Orthophosphate + Malonyl-CoA (R00742, EC 6.4.1.2). Catalysed by acetyl-CoA/propionyl-CoA/long-chain acyl-CoA carboxylase, biotin carboxylase, biotin carboxyl carrier protein: carB_2 (DSM112329_05013).
- Malonyl-CoA + Acyl-carrier protein => Malonyl-[acyl-carrier protein]. Malonyl-CoA + Acyl-carrier protein <=> CoA + Malonyl-[acyl-carrier protein] (R01626, EC 2.3.1.39). Catalysed by [acyl-carrier-protein] S-malonyltransferase: fabD (DSM112329_04445).
- Long-chain trans-2-enoyl-[acyl-carrier protein] => Long-chain acyl-[acyl-carrier protein]. Long-chain acyl-[acyl-carrier protein] + NAD+ <=> Long-chain trans-2-enoyl-[acyl-carrier protein] + NADH + H+ (R13261, EC 1.3.1.118). Catalysed by meromycolic acid enoyl-[acyl-carrier protein] reductase: inhA_2 (DSM112329_04452).
- Very-long-chain trans-2-enoyl-[acyl-carrier protein] => Very-long-chain acyl-[acyl-carrier protein]. Very-long-chain acyl-[acyl-carrier protein] + NAD+ <=> Very-long-chain trans-2-enoyl-[acyl-carrier protein] + NADH + H+ (R13265, EC 1.3.1.118). Catalysed by meromycolic acid enoyl-[acyl-carrier protein] reductase: inhA_2.
- Ultra-long-chain mono-unsaturated trans-2-enoyl-[acyl-carrier protein] => Ultra-long-chain mono-unsaturated acyl-[acyl-carrier protein]. Ultra-long-chain mono-unsaturated acyl-[acyl-carrier protein] + NAD+ <=> Ultra-long-chain mono-unsaturated trans-2-enoyl-[acyl-carrier protein] + NADH + H+ (R13269, EC 1.3.1.118). Catalysed by meromycolic acid enoyl-[acyl-carrier protein] reductase: inhA_2.
- Ultra-long-chain di-unsaturated trans-2-enoyl-[acyl-carrier protein] => Ultra-long-chain di-unsaturated acyl-[acyl-carrier protein]. Ultra-long-chain di-unsaturated acyl-[acyl-carrier protein] + NAD+ <=> Ultra-long-chain di-unsaturated trans-2-enoyl-[acyl-carrier protein] + NADH + H+ (R13273, EC 1.3.1.118). Catalysed by meromycolic acid enoyl-[acyl-carrier protein] reductase: inhA_2.
- Very-long-chain acyl-CoA => Very-long-chain alpha-carboxyacyl-CoA. ATP + Very-long-chain acyl-CoA + HCO3- <=> ADP + Orthophosphate + Very-long-chain alpha-carboxyacyl-CoA (R13256, EC 6.4.1.-). Catalysed by acetyl-CoA/propionyl-CoA/long-chain acyl-CoA carboxylase, biotin carboxylase, biotin carboxyl carrier protein: carB_2.
- Apo-[acyl-carrier protein] => Acyl-carrier protein. CoA + Apo-[acyl-carrier protein] <=> Adenosine 3',5'-bisphosphate + Acyl-carrier protein (R01625, EC 2.7.8.7). Catalysed by holo-[acyl-carrier protein] synthase: acpS_1 (DSM112329_03476), acpS_2 (DSM112329_05082).
